Organism: Sphingobacterium detergens. Proteins placed by automatic annotation (unreviewed entries).

Member: glucuronate isomerase (EC 5.3.1.12). Genes: uxaC (DFQ12_3746, A0A420AYU3)
  D-glucuronate = D-fructuronate [RHEA:13049]
  aldehydo-D-galacturonate = keto-D-tagaturonate [RHEA:27702]
Member: mannonate dehydratase (EC 4.2.1.8). Genes: uxuA (DFQ12_3256, A0A420B8T0)
  D-mannonate = 2-dehydro-3-deoxy-D-gluconate + H2O [RHEA:20097]

Pathway: pentose and glucuronate interconversion (carbohydrate metabolism) in Sphingobacterium detergens.
